Tyrosine metabolism in Kushneria aurantia DSM 21353
Subsystem of EMBL GEMs Kushneria aurantia DSM 21353, a genome-scale metabolic model of Kushneria aurantia DSM 21353. It holds 3 reactions and 1 gene.
The model file names no subsystems; reactions are grouped by the subsystem or pathway that their identifiers have in BiGG, VMH, KEGG or MetaCyc, so a group may be only a fragment of its pathway.

reaction | equation | compartment | EC | gene rule | PMID
4 carboxy 2 hydroxymuconate 6 semialdehyde dehydrogenase | H2O + NAD+ + 2-Hydroxy-5-carboxymethylmuconate-Semialdehyde => 2 H+ + NADH + 5-Carboxymethyl-2-hydroxymuconate | cytosol | 1.2.1.60 | - | -
2-hydroxyhepta-2,4-diene-1,7-dioate isomerase | 2-Hydroxyhepta-2-4-dienedioate <=> 2-Oxohept-3-ene-1,7-dioate | cytosol | - | WP_019952805.1 | -
2-oxo-hept-3-ene-1,7-dioate hydratase | H2O + 2-Oxohept-3-ene-1,7-dioate => 2,4-Dihydroxyhept-2-enedioate | cytosol | 4.2.1.- | - | -